Pathway: Histidine metabolism - Kolteria novifilia
KEGG pathway knv00340
Organism: Kolteria novifilia (Prokaryotes > Bacteria > Planctomycetota > Kolteria)
Derived from the reference map by orthology, which does not show that the pathway is active here.
Only part of this genome's gene assignments is listed here.
Class: Metabolism > Amino acid metabolism

Histidine biosynthesis, PRPP => histidine (module M00026, partly present)
Step 1: 5-Phospho-alpha-D-ribose 1-diphosphate <=> 1-(5-Phospho-D-ribosyl)-ATP. 1-(5-Phospho-D-ribosyl)-ATP + Diphosphate <=> ATP + 5-Phospho-alpha-D-ribose 1-diphosphate (R01071, EC 2.4.2.17). Catalysed by ATP phosphoribosyltransferase: hisG (Pan216_36170).
Step 2: 1-(5-Phospho-D-ribosyl)-ATP => Phosphoribosyl-AMP. Reaction R04035.
Step 3: Phosphoribosyl-AMP => 5-(5-Phospho-D-ribosylaminoformimino)-1-(5-phosphoribosyl)-imidazole-4-carboxamide. Phosphoribosyl-AMP + H2O <=> 5-(5-Phospho-D-ribosylaminoformimino)-1-(5-phosphoribosyl)-imidazole-4-carboxamide (R04037, EC 3.5.4.19). Catalysed by phosphoribosyl-AMP cyclohydrolase: Pan216_47590.
Step 4: 5-(5-Phospho-D-ribosylaminoformimino)-1-(5-phosphoribosyl)-imidazole-4-carboxamide => N-(5'-Phospho-D-1'-ribulosylformimino)-5-amino-1-(5''-phospho-D-ribosyl)-4-imidazolecarboxamide. Reaction R04640.
Step 5: N-(5'-Phospho-D-1'-ribulosylformimino)-5-amino-1-(5''-phospho-D-ribosyl)-4-imidazolecarboxamide => D-erythro-1-(Imidazol-4-yl)glycerol 3-phosphate. N-(5'-Phospho-D-1'-ribulosylformimino)-5-amino-1-(5''-phospho-D-ribosyl)-4-imidazolecarboxamide + L-Glutamine <=> D-erythro-1-(Imidazol-4-yl)glycerol 3-phosphate + 1-(5'-Phosphoribosyl)-5-amino-4-imidazolecarboxamide + L-Glutamate (R04558, EC 4.3.2.10). Catalysed by imidazole glycerol-phosphate synthase subunit HisF: hisF_1 (Pan216_07290), hisF_2 (Pan216_24000); imidazole glycerol-phosphate synthase subunit HisH: hisH1_1 (Pan216_00440), hisH1_2 (Pan216_23980).
Step 6: D-erythro-1-(Imidazol-4-yl)glycerol 3-phosphate => 3-(Imidazol-4-yl)-2-oxopropyl phosphate. Reaction R03457.
Step 7: 3-(Imidazol-4-yl)-2-oxopropyl phosphate <=> L-Histidinol phosphate. L-Histidinol phosphate + 2-Oxoglutarate <=> 3-(Imidazol-4-yl)-2-oxopropyl phosphate + L-Glutamate (R03243, EC 2.6.1.9). Catalysed by histidinol-phosphate aminotransferase: hisC (Pan216_52200).
Step 8: L-Histidinol phosphate => L-Histidinol. L-Histidinol phosphate + H2O <=> L-Histidinol + Orthophosphate (R03013, EC 3.1.3.15). Catalysed by histidinol-phosphatase: hisN (Pan216_24800).
Step 9: L-Histidinol => L-Histidinal. L-Histidinol + NAD+ <=> L-Histidinal + NADH + H+ (R03012, EC 1.1.1.23). Catalysed by histidinol dehydrogenase: hisD_1 (Pan216_24100), hisD_2 (Pan216_32240).
Step 10: L-Histidinal => L-Histidine. L-Histidinal + H2O + NAD+ <=> L-Histidine + NADH + H+ (R01163, EC 1.1.1.23). Catalysed by histidinol dehydrogenase: hisD_1, hisD_2.

Further reactions
L-Histidine => Hercynine. L-Histidine + 3 S-Adenosyl-L-methionine + H+ <=> Hercynine + 3 S-Adenosyl-L-homocysteine (R01169, EC 2.1.1.44). Catalysed by L-histidine Nalpha-methyltransferase: egtD (Pan216_28810).
Imidazole-4-acetaldehyde => Imidazole-4-acetate. Imidazole-4-acetaldehyde + NAD+ + H2O <=> Imidazole-4-acetate + NADH + H+ (R04065, EC 1.2.1.3). Catalysed by aldehyde dehydrogenase (NAD+): betB (Pan216_44850).
